One subsystem of EMBL GEMs Acetobacter senegalensis 108B, a genome-scale metabolic model of Acetobacter senegalensis 108B: 9 reactions and 9 genes.
The model file names no subsystems; reactions are grouped by the subsystem or pathway that their identifiers have in BiGG, VMH, KEGG or MetaCyc, so a group may be only a fragment of its pathway.

reaction | equation | compartment | EC | gene rule | PMID
D-serine dehydrogenase | NADP+ + D-Serine ⇌ 2-Aminomalonate semialdehyde + H+ + NADPH | cytosol | - | ASN_RS12530 | -
L-serine dehydrogenase | NADP+ + L-Serine ⇌ 2-Aminomalonate semialdehyde + H+ + NADPH | cytosol | 1.1.1.276 | ASN_RS11725 or ASN_RS12530 | -
Glycerate kinase | ATP + (R)-Glycerate → D-Glycerate 2-phosphate + ADP + H+ | cytosol | 2.7.1.31 | ASN_RS06545 | -
Phosphoglycerate dehydrogenase | 3-Phospho-D-glycerate + NAD+ → 3-Phosphohydroxypyruvate + H+ + NADH | cytosol | 1.1.1.95 | ASN_RS16065 or serA | -
Phosphoserine transaminase | 3-Phosphohydroxypyruvate + L-Glutamate → 2-Oxoglutarate + O-Phospho-L-serine | cytosol | 2.6.1.52 | ASN_RS06955 | -
Phosphoserine phosphatase (L-serine) | H2O + O-Phospho-L-serine → Phosphate + L-Serine | cytosol | 3.1.3.3 | serB | -
Glycine hydroxymethyltransferase, reversible | L-Serine + 5,6,7,8-Tetrahydrofolate ⇌ Glycine + H2O + 5,10-Methylenetetrahydrofolate | cytosol | 2.1.2.1 | glyA | -
Glycine C-acetyltransferase | Acetyl-CoA + Glycine ⇌ L-2-Amino-3-oxobutanoate + CoA | cytosol | 2.3.1.37 | - | -
L-serine deaminase | L-Serine → Ammonium + Pyruvate | cytosol | 4.3.1.19 | ASN_RS00440 | -

Genes: ASN_RS12530, glyA, ASN_RS06545, ASN_RS11725, ASN_RS16065, serA, ASN_RS06955, serB, ASN_RS00440

Subsystem: Glycine and Serine Metabolism